Organism: Aethionema arabicum
Source: PlantRegMap
Method: promoter scan with the factor's binding motif, no further support

Genes with the motif in their promoter (170):
AA102G00311, AA103G00003, AA10G00233, AA112G00009, AA112G00010, AA118G00070, AA11G00060, AA1219G00001, AA121G00013, AA123G00118, AA123G00124, AA12G00142, AA132G00006, AA14G00017, AA14G00046, AA14G00100, AA154G00016, AA15G00151, AA166G00006, AA17G00004, AA17G00076, AA18G00053, AA198G00028, AA198G00029, AA19G00302,
AA19G00363, AA19G00405, AA19G00481, AA1G00141, AA21G00129, AA21G00178, AA21G00317, AA21G00331, AA21G00408, AA21G00520, AA21G00521, AA21G00522, AA21G00523, AA21G00546, AA22G00049, AA236G00001, AA23G00049, AA23G00083, AA25G00024, AA25G00026, AA25G00048, AA25G00073, AA25G00078, AA26G00002, AA26G00033,
AA26G00123, AA26G00181, AA26G00193, AA26G00246, AA26G00384, AA26G00483, AA26G00668, AA27G00050, AA28G00032, AA29G00264, AA2G00075, AA2G00240, AA2G00241, AA2G00242, AA2G00275, AA2G00276, AA2G00277, AA2G00278, AA309G00003, AA30G00127, AA31G00096, AA31G00124, AA31G00154, AA31G00172, AA31G00248,
AA31G00264, AA31G00376, AA31G00450, AA31G00460, AA31G00510, AA31G00516, AA31G00547, AA31G00596, AA31G00688, AA31G00850, AA32G00021, AA32G00121, AA32G00176, AA32G00344, AA32G00461, AA32G00639, AA32G01095, AA32G01195, AA33G00067, AA34G00024, AA36G00050, AA37G00116, AA37G00147, AA38G00003, AA38G00100,
AA396G00002, AA39G00034, AA39G00103, AA39G00689, AA3G00237, AA3G00247, AA40G00015, AA40G00261, AA40G00280, AA40G00400, AA40G00588, AA41G00045, AA42G00059, AA447G00001, AA44G00003, AA44G00021, AA44G00022, AA44G00471, AA44G00565, AA46G00186, AA48G00031, AA49G00026, AA529G00002, AA53G00255, AA53G00287,
AA53G00559, AA53G00566, AA53G00567, AA53G00652, AA53G01386, AA54G00131, AA54G00186, AA54G00187, AA54G00266, AA54G00341, AA57G00028, AA57G00258, AA57G00340, AA57G00354, AA58G00006, AA58G00023, AA60G00207, AA61G00072, AA61G00315, AA61G00379, AA61G00410, AA61G00524, AA62G00019, AA65G00057, AA6G00311,
AA70G00001, AA70G00018, AA71G00019, AA74G00006, AA797G00003, AA81G00062, AA81G00067, AA84G00018, AA87G00082, AA89G00047, AA8G00083, AA8G00200, AA8G00333, AA93G00014, AA93G00130, AA96G00068, AA97G00038, AA97G00039, AA9G00039, AA9G00040

Regulon: AA26G00262 targets
